A KEGG organism pathway
Organism: Janthinobacterium tructae (Prokaryotes > Bacteria > Betaproteobacteria > Janthinobacterium)
Projected from a reference pathway through KEGG orthologs, so not all of it need apply to this organism.

## Reaction sequence 1
Step 1: Catechol => cis,cis-Muconate. Catechol + Oxygen <=> cis,cis-Muconate (R00817, EC 1.13.11.1). Catalysed by catechol 1,2-dioxygenase: catA (FJQ89_23200).
Step 2: cis,cis-Muconate <=> (S)-5-Oxo-2,5-dihydrofuran-2-acetate (R06989, EC 5.5.1.1). Catalysed by muconate cycloisomerase: FJQ89_23210.
Step 3: (S)-5-Oxo-2,5-dihydrofuran-2-acetate <=> 2-Oxo-2,3-dihydrofuran-5-acetate (R06990, EC 5.3.3.4). Catalysed by muconolactone D-isomerase: catC (FJQ89_23205).
Step 4: 2-Oxo-2,3-dihydrofuran-5-acetate => 3-Oxoadipate. 2-Oxo-2,3-dihydrofuran-5-acetate + H2O <=> 3-Oxoadipate (R02991, EC 3.1.1.24). Catalysed by 3-oxoadipate enol-lactonase: pcaD (FJQ89_23175).

## Further reactions
  Cyclohexane-1-carboxylate => trans-4-Hydroxycyclohexanecarboxylate. Cyclohexane-1-carboxylate + 2 Reduced ferredoxin + Oxygen + 2 H+ <=> trans-4-Hydroxycyclohexanecarboxylate + 2 Oxidized ferredoxin + H2O (R13327, EC 1.14.15.40). Catalysed by ferredoxin, 2Fe-2S: fdx (FJQ89_04165), fdx (FJQ89_10690).
  3-Oxoadipyl-CoA => Succinyl-CoA + Acetyl-CoA. Succinyl-CoA + Acetyl-CoA <=> CoA + 3-Oxoadipyl-CoA (R00829, EC 2.3.1.16, 2.3.1.174). Catalysed by acetyl-CoA acyltransferase: FJQ89_05390, FJQ89_20825; 3-oxoadipyl-CoA thiolase: pcaF (FJQ89_14345), pcaF (FJQ89_15150).
  2-Carboxy-2,5-dihydro-5-oxofuran-2-acetate <=> 2-Oxo-2,3-dihydrofuran-5-acetate. 2-Carboxy-2,5-dihydro-5-oxofuran-2-acetate <=> 2-Oxo-2,3-dihydrofuran-5-acetate + CO2 (R03470, EC 4.1.1.44). Catalysed by 4-carboxymuconolactone decarboxylase: FJQ89_15245.
  Pimeloyl-CoA => 6-Carboxyhex-2-enoyl-CoA. Pimeloyl-CoA + NAD+ <=> 6-Carboxyhex-2-enoyl-CoA + NADH + H+ (R05311, EC 1.3.1.62). Catalysed by pimeloyl-CoA dehydrogenase large subunit: FJQ89_08400; pimeloyl-CoA dehydrogenase small subunit: FJQ89_08395.
  3-Hydroxypimeloyl-CoA => 3-Oxopimeloyl-CoA. 3-Hydroxypimeloyl-CoA + NAD+ <=> 3-Oxopimeloyl-CoA + NADH + H+ (R05305, EC 1.1.1.35). Catalysed by 3-hydroxyacyl-CoA dehydrogenase: FJQ89_05425, FJQ89_20815.
  3-Oxopimeloyl-CoA => Glutaryl-CoA. 3-Oxopimeloyl-CoA + CoA <=> Glutaryl-CoA + Acetyl-CoA (R05586, EC 2.3.1.16). Catalysed by acetyl-CoA acyltransferase: FJQ89_05390, FJQ89_20825.
  Glutaryl-CoA => Crotonoyl-CoA. Glutaryl-CoA + Electron-transferring flavoprotein <=> Crotonoyl-CoA + Reduced electron-transferring flavoprotein + CO2 (R02488, EC 1.3.8.6). Catalysed by glutaryl-CoA dehydrogenase: FJQ89_16320.
  (S)-3-Hydroxybutanoyl-CoA => Acetoacetyl-CoA. (S)-3-Hydroxybutanoyl-CoA + NADP+ <=> Acetoacetyl-CoA + NADPH + H+ (R01976, EC 1.1.1.157). Catalysed by 3-hydroxybutyryl-CoA dehydrogenase: paaC (FJQ89_15165).
  Acetoacetyl-CoA => Acetyl-CoA. 2 Acetyl-CoA <=> CoA + Acetoacetyl-CoA (R00238, EC 2.3.1.16, 2.3.1.9). Catalysed by acetyl-CoA C-acetyltransferase: FJQ89_05390, FJQ89_17850, FJQ89_19175; acetyl-CoA acyltransferase: FJQ89_05390, FJQ89_20825.
  3-Hydroxybenzoate => 2,5-Dihydroxybenzoate. 3-Hydroxybenzoate + Oxygen + NADH + H+ <=> 2,5-Dihydroxybenzoate + NAD+ + H2O (R02589, EC 1.14.13.24). Catalysed by 3-hydroxybenzoate 6-monooxygenase: FJQ89_06285.
  Benzoate => (1R,6S)-1,6-Dihydroxycyclohexa-2,4-diene-1-carboxylate. Benzoate + NADH + H+ + Oxygen <=> (1R,6S)-1,6-Dihydroxycyclohexa-2,4-diene-1-carboxylate + NAD+ (R05621, EC 1.14.12.10). Catalysed by benzoate/toluate 1,2-dioxygenase subunit alpha: benA (FJQ89_23195); benzoate/toluate 1,2-dioxygenase subunit beta: benB (FJQ89_23190); benzoate/toluate 1,2-dioxygenase reductase component: FJQ89_23185.
  (1R,6S)-1,6-Dihydroxycyclohexa-2,4-diene-1-carboxylate => Catechol. (1R,6S)-1,6-Dihydroxycyclohexa-2,4-diene-1-carboxylate + NAD+ <=> Catechol + NADH + CO2 + H+ (R00813, EC 1.3.1.25). Catalysed by dihydroxycyclohexadiene carboxylate dehydrogenase: FJQ89_23180.
  Benzoate => (1R,6S)-1,6-Dihydroxycyclohexa-2,4-diene-1-carboxylate. Benzoate + NADPH + H+ + Oxygen <=> (1R,6S)-1,6-Dihydroxycyclohexa-2,4-diene-1-carboxylate + NADP+ (R05622, EC 1.14.12.10). Catalysed by benzoate/toluate 1,2-dioxygenase subunit alpha: benA; benzoate/toluate 1,2-dioxygenase subunit beta: benB; benzoate/toluate 1,2-dioxygenase reductase component: FJQ89_23185.

## Other genes on the map
  FJQ89_14355: 3-oxoacid CoA-transferase subunit
  FJQ89_14350: CoA transferase subunit

Name of this pathway: Benzoate degradation - Janthinobacterium tructae
KEGG pathway jas00362
Class: Metabolism > Xenobiotics biodegradation and metabolism

## Modules complete in this genome
  Benzoate degradation, benzoate => catechol / methylbenzoate => methylcatechol (M00551)
  Catechol ortho-cleavage, catechol => 3-oxoadipate (M00568)
